One subsystem of EMBL GEMs Sinomonas humi MUSC 117, a genome-scale metabolic model of Sinomonas humi MUSC 117: 3 reactions and 4 genes.
The model file names no subsystems; reactions are grouped by the subsystem or pathway that their identifiers have in BiGG, VMH, KEGG or MetaCyc, so a group may be only a fragment of its pathway.

1. Glyoxalate carboligase, EC 4.1.1.47
   2 Glyoxylate + H+ -> 2-Hydroxy-3-oxopropanoate + CO2  (cytosol)
   Genes: WP_043119470.1

2. Glycerate kinase, EC 2.7.1.31
   ATP + (R)-Glycerate -> 3-Phospho-D-glycerate + ADP + H+  (cytosol)
   Genes: WP_043123732.1 or WP_052206810.1

3. Glycolate dehydrogenase (NAD), EC 1.1.1.79
   Glyoxylate + H+ + NADH -> Glycolate + NAD+  (cytosol)
   Genes: WP_081998655.1

Subsystem: Glyoxylate Metabolism